A KEGG organism pathway
Organism: Rhodobiaceae bacterium SMS8 (Prokaryotes > Bacteria > Alphaproteobacteria > unclassified Rhodobiaceae)
Projected from a reference pathway through KEGG orthologs, so not all of it need apply to this organism.
Only part of this genome's gene assignments is listed here.

[Reactions]
6-Dehydro-D-glucose => D-Glucose. D-Glucose + NADP+ <=> 6-Dehydro-D-glucose + NADPH + H+ (R12997, EC 1.1.1.432). Catalysed by 6-dehydroglucose reductase: ydhF (RHODOSMS8_03781).
(2R)-3-Sulfolactate <=> 3-Sulfopyruvate. (2R)-3-Sulfolactate + NAD+ <=> 3-Sulfopyruvate + NADH + H+ (R07136, EC 1.1.1.37). Catalysed by malate dehydrogenase: mdh (RHODOSMS8_02841).

[Other genes on the map]
msuD (RHODOSMS8_03782): sulfoquinovose monooxygenase [K26058; EC 1.14.14.181]

This pathway is Sulfoquinovose metabolism - Rhodobiaceae bacterium SMS8.
KEGG pathway rbs00566
